# Autophagy - animal - Apis florea (little honeybee)
KEGG pathway aflr04140
Organism: Apis florea (little honeybee) (Eukaryotes > Animals > Insects > Hymenoptera)
Derived from the reference map by orthology, which does not show that the pathway is active here.
Class: Cellular Processes > Transport and catabolism

Autophagy (or macroautophagy) is a cellular catabolic pathway involving in protein degradation, organelle turnover, and non-selective breakdown of cytoplasmic components, which is evolutionarily conserved among eukaryotes and exquisitely regulated. This progress initiates with production of the autophagosome, a double-membrane intracellular structure of reticular origin that engulfs cytoplasmic contents and ultimately fuses with lysosomes for cargo degradation. Autophagy is regulated in response to extra- or intracellular stress and signals such as starvation, growth factor deprivation and ER stress. Constitutive level of autophagy plays an important role in cellular homeostasis and maintains quality control of essential cellular components.

## Interactions and regulation (reference wiring, genes placed by orthology)
Key: -> activation, -| inhibition, => induced expression, =| repressed expression, --- binding, -+- dissociation, ..> indirect effect, -/- lost interaction, ... state change.
ILP-2 -> chico
ILP-2 -> Ras85D/Ras64B/100863921 [MRAS] (indirect effect)
chico -> Pi3K92E/Pi3K21B
Pi3K92E/Pi3K21B -> Phosphatidylinositol-3,4,5-trisphosphate (phosphorylation)
Phosphatidylinositol-3,4,5-trisphosphate -> Pdk1
Pdk1 -> Akt (phosphorylation)
Akt -| the complex of gig + Tsc1 (phosphorylation)
the complex of gig + Tsc1 -| Rheb/100864053 [RHEB]
Rheb/100864053 [RHEB] -> the complex of raptor + Tor + PRAS40 + Lst8
the complex of raptor + Tor + PRAS40 + Lst8 -> Tap42; LOC100870639/LOC100872006
the complex of raptor + Tor + PRAS40 + Lst8 -| Atg1; Atg13 (phosphorylation)
LOC100870639/LOC100872006 -| chico (indirect effect)
Tap42 -> mts
mts -| Atg1 (dephosphorylation)
Atg1 -> Atg2; Atg17; Atg13; Atg6 (phosphorylation)
Atg1 -> Atg14
Atg1 --- Atg101
Atg13 -> Atg9; Atg14; LOC100865256
Atg13 --- Atg17; Atg101
Atg17 -> 100866510 [ATG16L1]
LOC100865256 -> Atg6
Atg6 -> 100868135 [NRBF2]; Pi3K59F
100868135 [NRBF2] -> Pi3K59F
Pi3K59F -> 1-Phosphatidyl-D-myo-inositol (phosphorylation)
Atg14 -> 100868135 [NRBF2]
Atg14 --- Atg6
Atg2 --- Atg18a/100866864 [WDR45]
Atg18a/100866864 [WDR45] -> 100866510 [ATG16L1]
Ras85D/Ras64B/100863921 [MRAS] -> Pdk1 (indirect effect)
Pten -| Phosphatidylinositol-3,4,5-trisphosphate (dephosphorylation)
Dsor1 -> rl (phosphorylation)
rl -> the complex of gig + Tsc1 (phosphorylation)
Rab8/100869006 [RAB39B] --- GDP
Rab8/100869006 [RAB39B] --- GTP
Rab8/100869006 [RAB39B] -> ref(2)P
sima -> BNIP3/116414825 [BNIP3] (indirect effect)
BNIP3/116414825 [BNIP3] -| Rheb/100864053 [RHEB]; LOC100870715
LOC100870715 -| Atg6
the complex of RagA-B + RagC-D -> the complex of raptor + Tor + PRAS40 + Lst8
Lst8 --- Tor
Lkb1 -> AMPKalpha (phosphorylation)
AMPKalpha -> the complex of gig + Tsc1 (phosphorylation)
AMPKalpha -| raptor (phosphorylation)
raptor --- Tor
100869610 [CAMKK2] -> AMPKalpha (phosphorylation)
100866671 [MAP3K7] -> AMPKalpha (phosphorylation)
Pka-C1/105734906 [PKA] -| AMPKalpha; Atg1; Atg13; Atg8a/100870690 [MAP1LC] (phosphorylation)
Pka-C1/105734906 [PKA] -> PRAS40 (phosphorylation)
PRAS40 -| Tor; raptor
LOC100870897 -| Atg6
100867190 [TRAF6] -> Atg1 (ubiquitination)
Syx17 -> Atg14
LOC100864192 -> Atg9
EndoB -> Uvrag; Atg9
Uvrag -| Atg14 (indirect effect)
Uvrag -> Rubicon; Atg6
Rubicon -| Pi3K59F (indirect effect)
Ire1 -> bsk (indirect effect)
bsk -| LOC100870715 (phosphorylation)
LOC100868762 -> eIF2alpha (phosphorylation)
Gcn2 -> eIF2alpha (phosphorylation)
LOC100864415 -> Atg6 (phosphorylation)
100871828 [HMGB1] -> Atg6
Vps15 -> Pi3K59F
100864905 [MTMR3_4] -| 1-Phosphatidyl-1D-myo-inositol 3-phosphate (dephosphorylation)
1-Phosphatidyl-1D-myo-inositol 3-phosphate -> Atg18a/100866864 [WDR45]; 100869701 [ZFYVE1]
EDTP -| 1-Phosphatidyl-1D-myo-inositol 3-phosphate (dephosphorylation)
Atg7 -> Atg12; Atg8a/100870690 [MAP1LC]
Atg12 --- Atg5
Atg10 -> Atg12
100866510 [ATG16L1] --- the complex of Atg5 + Atg12
the complex of Atg12 + Atg5 + 100866510 [ATG16L1] -> Atg3
the complex of Atg12 + Atg5 + 100866510 [ATG16L1] -> Atg8a/100870690 [MAP1LC] (indirect effect)
Atg3 -> Atg8a/100870690 [MAP1LC]
Atg4b -> Atg8a/100870690 [MAP1LC]
Phosphatidylethanolamine --- Atg8a/100870690 [MAP1LC]
Atg8a/100870690 [MAP1LC] --- ref(2)P/bchs
ref(2)P/bchs --- RpL40/RpS27A/100872946 [UBB_C]
Syx17 --- Snap29
Ykt6 --- Snap29
Snap29 --- Syx7
Atg8a/100870690 [MAP1LC] --- Epg5; Plekhm1; Vps11 group (Vps11, Vps16A, dor, car, Vps39, lt); Bruce; Grasp65
Epg5 --- Rab7
Grasp65 --- Lamp1
Vps11 group --- Rab7
Plekhm1 --- Rab7

## Genes
Pi3K59F (100871103): LOW QUALITY PROTEIN: phosphatidylinositol 3-kinase catalytic subunit type 3 [K00914; EC 2.7.1.137]
Pi3K92E (100865110): LOW QUALITY PROTEIN: phosphatidylinositol 4,5-bisphosphate 3-kinase catalytic subunit delta isoform [K00922; EC 2.7.1.153]
Pten (100867144): phosphatidylinositol 3,4,5-trisphosphate 3-phosphatase and dual-specificity protein phosphatase PTEN isoform X3 [K01110; EC 3.1.3.16, 3.1.3.48, 3.1.3.67]
CtsL1 (100867082): cathepsin L1 [K01365; EC 3.4.22.15]
cathD (100864550): lysosomal aspartic protease [K01379; EC 3.4.23.5]
Pi3K21B (100869097): phosphatidylinositol 3-kinase regulatory subunit gamma [K02649]
RpL40 (100870448): ubiquitin-large subunit ribosomal protein L40e [K02927]
RpS27A (100863554): ubiquitin-small subunit ribosomal protein S27Ae [K02977]
100867190: TNF receptor-associated factor 6-B [K03175; EC 2.3.2.27]
eIF2alpha (100870691): translation initiation factor 2 subunit 1 [K03237]
Pka-C1 (100867909): cAMP-dependent protein kinase catalytic subunit 1 [K04345; EC 2.7.11.11]
105734906: LOW QUALITY PROTEIN: cAMP-dependent protein kinase catalytic subunit 1-like [K04345; EC 2.7.11.11]
Dsor1 (100867069): dual specificity mitogen-activated protein kinase kinase dSOR1 [K04368; EC 2.7.12.2]
rl (100863792): mitogen-activated protein kinase 1 [K04371; EC 2.7.11.24]
mts (100869181): serine/threonine-protein phosphatase 2A catalytic subunit alpha isoform [K04382; EC 3.1.3.16]
100866671: LOW QUALITY PROTEIN: mitogen-activated protein kinase kinase kinase 7 [K04427; EC 2.7.11.25]
bsk (100872795): stress-activated protein kinase JNK isoform X1 [K04440; EC 2.7.11.24]
Akt (100864422): LOW QUALITY PROTEIN: RAC serine/threonine-protein kinase [K04456; EC 2.7.11.1]
ILP-2 (100864979): LIRP-like [K04526]
LOC100870715 (100870715): uncharacterized protein LOC100870715 [K04570]
LOC100870639 (100870639): LOW QUALITY PROTEIN: ribosomal protein S6 kinase beta-1 [K04688; EC 2.7.11.1]
LOC100872006 (100872006): ribosomal protein S6 kinase beta-1 isoform X1 [K04688; EC 2.7.11.1]
LOC100870897 (100870897): LOW QUALITY PROTEIN: inositol 1,4,5-trisphosphate receptor [K04958]
IKKepsilon (100865462): inhibitor of nuclear factor kappa-B kinase subunit epsilon [K05410; EC 2.7.11.10]
Pdk1 (100863943): 3-phosphoinositide-dependent protein kinase 1 isoform X1 [K06276; EC 2.7.11.1]
Lamp1 (100871482): lysosomal-associated membrane protein 1/2 [K06528]
AMPKalpha (100863836): LOW QUALITY PROTEIN: 5'-AMP-activated protein kinase catalytic subunit alpha-2 [K07198; EC 2.7.11.31]
Tor (100872449): serine/threonine-protein kinase mTOR [K07203; EC 2.7.11.1]
raptor (100868433): regulatory associated protein of mTOR [K07204]
Tsc1 (100867045): tuberous sclerosis 1 [K07206]
gig (100867073): tuberous sclerosis 2 [K07207]
100864053: GTP-binding protein Rheb homolog [K07208]
Rheb (100866853): Ras homolog enriched in brain [K07208]
Lkb1 (100867870): serine/threonine-protein kinase STK11 isoform X1 [K07298; EC 2.7.11.1]
100869610: uncharacterized protein LOC100869610 isoform X1 [K07359; EC 2.7.11.17]
Ras85D (100868503): ras-like protein 1 [K07827]
Ras64B (100869470): Ras-related protein R-Ras2 [K07830]
100863921: Ras-related protein M-Ras [K07831]
Rab1 (100864966): Ras-related protein Rab-1A [K07874]
Rab7 (100869721): Ras-related protein Rab-7A [K07897; EC 3.6.5.2]
Rab8 (100871348): ras-related protein Rab-8A isoform X2 [K07901]
100869006: Ras-related protein Rab-39B [K07925]
Lst8 (100867414): target of rapamycin complex subunit LST8 [K08266]
sima (100869559): hypoxia-inducible factor 1 alpha [K08268]
Atg1 (100864929): serine/threonine-protein kinase unc-51 [K08269; EC 2.7.11.1]
Atg13 (100865055): autophagy-related protein 13 [K08331]
Vps15 (100870402): LOW QUALITY PROTEIN: phosphoinositide 3-kinase regulatory subunit 4 [K08333; EC 2.7.11.1]
Atg6 (100870997): beclin [K08334]
Atg12 (100868478): autophagy protein 12-like isoform X2 [K08336]
Atg7 (100870787): ubiquitin-like modifier-activating enzyme ATG7 [K08337]
Atg5 (100867028): autophagy-related protein 5 [K08339]
Atg8a (100863223): gamma-aminobutyric acid receptor-associated protein [K08341]
Atg4b (100863998): LOW QUALITY PROTEIN: cysteine protease ATG4D [K08342; EC 3.4.22.-]
Atg3 (100868174): ubiquitin-like-conjugating enzyme ATG3 [K08343]
Syx7 (100870696): syntaxin 7 [K08488]
Syx17 (100869184): syntaxin 17 [K08491]
Snap29 (100863557): synaptosomal-associated protein 29 [K08509]
Ykt6 (100865615): synaptobrevin homolog YKT6 [K08516]
100872946: polyubiquitin [K08770]
LOC100864415 (100864415): death-associated protein kinase 1 isoform X1 [K08803; EC 2.7.11.1]
Ire1 (100868579): serine/threonine-protein kinase/endoribonuclease IRE1 isoform X2 [K08852; EC 2.7.11.1, 3.1.26.-]
LOC100868762 (100868762): LOW QUALITY PROTEIN: eukaryotic translation initiation factor 2-alpha kinase [K08860; EC 2.7.11.1]
100870690: microtubule-associated protein 1 light chain [K10435]
Bruce (100866313): LOW QUALITY PROTEIN: baculoviral IAP repeat-containing protein 6 [K10586; EC 2.3.2.23]
100871828: high mobility group protein DSP1 [K10802]
EndoB (100872315): endophilin-B1 [K11248]
ref(2)P (100870200): sequestosome 1 [K14381]
BNIP3 (100865128): BCL2/adenovirus E1B 19 kDa protein-interacting protein 3 [K15464]
116414825: uncharacterized protein LOC116414825 [K15464]
chico (100865952): LOW QUALITY PROTEIN: insulin receptor substrate 1 [K16172]
PRAS40 (100868602): proline-rich AKT1 substrate 1 [K16184]
RagA-B (100868870): Ras-related GTP-binding protein A/B [K16185]
RagC-D (100872966): Ras-related GTP-binding protein C/D [K16186]
Gcn2 (105736733): LOW QUALITY PROTEIN: eIF-2-alpha kinase GCN2-like [K16196; EC 2.7.11.1]
Atg17 (100866629): RB1-inducible coiled-coil protein 1 [K17589]
100869701: zinc finger FYVE domain-containing protein 1 [K17603]
Tap42 (100869468): immunoglobulin-binding protein 1 [K17606]
Atg10 (100868607): ubiquitin-like-conjugating enzyme ATG10 [K17888]
Atg14 (100868426): beclin 1-associated autophagy-related key regulator [K17889]
100866510: LOW QUALITY PROTEIN: autophagy-related protein 16 [K17890]
Atg2 (100867455): autophagy-related protein 2 [K17906]
Atg9 (100863608): autophagy-related protein 9 [K17907]
Atg18a (100866334): autophagy-related protein 18 [K17908]
100864905: myotubularin-related protein 4 [K18082; EC 3.1.3.48, 3.1.3.64, 3.1.3.95]
EDTP (100864177): myotubularin-related protein 14 [K18086; EC 3.1.3.64, 3.1.3.95]
Rubicon (100869703): run domain Beclin-1 interacting and cysteine-rich containing protein [K19330]
Atg101 (100869327): autophagy-related protein 101 [K19730]
Vps11 (100869151): vacuolar protein sorting-associated protein 11 [K20179]
Vps16A (100872753): vacuolar protein sorting-associated protein 16 [K20180]
dor (100864444): vacuolar protein sorting-associated protein 18 [K20181]
car (100868405): vacuolar protein sorting-associated protein 33A [K20182]
Vps39 (100869932): Vam6/Vps39-like protein vacuolar protein sorting-associated protein 39 [K20183]
lt (100863412): vacuolar protein sorting-associated protein 41 [K20184]
LOC100864192 (100864192): transcription factor SPT20 homolog isoform X2 [K21245]
100868135: nuclear receptor-binding factor 2 [K21246]
LOC100865256 (100865256): vacuole membrane protein 1 [K21248]
Uvrag (100868026): UV radiation resistance-associated gene protein [K21249]
bchs (100871638): WD repeat and FYVE domain-containing protein 3 [K22262]
100866864: WD repeat domain phosphoinositide-interacting protein 3 [K22991]
Plekhm1 (100865126): pleckstrin homology domain-containing family M member 1 [K23282]
Epg5 (100866169): ectopic P granules protein 5 [K23883]
Grasp65 (100864520): Golgi reassembly-stacking protein [K26797]
